Dimethylallyl diphosphate biosynthesis in Paenibacillus agilis

Class: Isoprenoid biosynthesis. Proteins placed by automatic annotation (unreviewed entries).

Sub-pathway: dimethylallyl diphosphate from (2E)-4-hydroxy-3-methylbutenyl diphosphate
Step 1 of 1: 4-hydroxy-3-methylbut-2-enyl diphosphate reductase (EC 1.17.7.4). Genes: ispH (FPZ44_03195, A0A559IWY1)
  isopentenyl diphosphate + 2 oxidized [2Fe-2S]-[ferredoxin] + H2O = (2E)-4-hydroxy-3-methylbut-2-enyl diphosphate + 2 reduced [2Fe-2S]-[ferredoxin] + 2 H(+) [RHEA:24488]
  dimethylallyl diphosphate + 2 oxidized [2Fe-2S]-[ferredoxin] + H2O = (2E)-4-hydroxy-3-methylbut-2-enyl diphosphate + 2 reduced [2Fe-2S]-[ferredoxin] + 2 H(+) [RHEA:24825]
